RNA polymerase in Dermacoccus nishinomiyaensis M25

Genome GCF_000725405.1 (Actinomycetota); 6 of 16 orthologous groups present.

- RpoA, DNA-directed RNA polymerase, alpha subunit/40 kD subunit (COG0202): HX89_RS03755 (WP_006946192.1, 339 aa)
- RpoB, DNA-directed RNA polymerase, beta subunit/140 kD subunit (COG0085): HX89_RS03550 (WP_006946069.1, 1161 aa)
- RpoC, DNA-directed RNA polymerase, beta' subunit/160 kD subunit (COG0086): HX89_RS03555 (WP_038567080.1, 1298 aa)
- RpoD, DNA-directed RNA polymerase, sigma subunit (sigma70/sigma32) (COG0568): HX89_RS05635 (WP_038567725.1, 550 aa)
- RpoE, DNA-directed RNA polymerase specialized sigma subunit, sigma24 family (COG1595): HX89_RS00580 (WP_235181973.1, 178 aa), HX89_RS02450 (WP_038566776.1, 211 aa), HX89_RS02735 (WP_038566850.1, 195 aa), HX89_RS04200 (WP_038567258.1, 227 aa), HX89_RS04445 (WP_235182011.1, 272 aa), HX89_RS10625 (WP_038569117.1, 194 aa)
- RpoZ, DNA-directed RNA polymerase, subunit K/omega (COG1758): HX89_RS08030 (WP_006943764.1, 87 aa)
Not found in this genome: RpoE (COG3343), RpoEps (COG5503), RpoF (COG1460), RpoN (COG1508), FliA (COG1191), RPB5 (COG2012), RPB7 (COG1095), RPB9 (COG1594), RPB11 (COG1761), RPC10 (COG1996)
